One subsystem of EMBL GEMs Peptoniphilus urinimassiliensis Marseille P3195, a genome-scale metabolic model of Peptoniphilus urinimassiliensis Marseille P3195: 19 reactions and 11 genes.
The model file names no subsystems; reactions are grouped by the subsystem or pathway that their identifiers have in BiGG, VMH, KEGG or MetaCyc, so a group may be only a fragment of its pathway.

1. Cadmium (+2) transport in via permease (no H+)
   Cadmium [periplasm] → Cadmium [cytosol]
   Genes: WP_077074855.1

2. Chloride transport out via proton antiport (2:1) (periplasm)
   H+ [cytosol] + 2 Chloride [periplasm] → 2 Chloride [cytosol] + H+ [periplasm]
   Genes: WP_077074579.1

3. Enterochelin Esterase, EC 3.1.1
   Enterochelin + 3 H2O → 3 2,3-dihydroxybenzoylserine + 3 H+  (cytosol)

4. Iron (II) transport via ABC system (periplasm)
   ATP [cytosol] + H2O [cytosol] + Fe2+ [periplasm] → ADP [cytosol] + Fe2+ [cytosol] + H+ [cytosol] + Phosphate [cytosol]
   Genes: WP_077074752.1

5. Iron (+2) transport in via permease (no H+)
   Fe2+ [periplasm] → Fe2+ [cytosol]
   Genes: WP_077074855.1

6. Magnesium (Mg+2) transport in/out via proton antiport (periplasm)
   2 H+ [cytosol] + Magnesium [periplasm] ⇌ Magnesium [cytosol] + 2 H+ [periplasm]

7. Magnesium (Mg+2) ABC transporter (ubtake, periplasm), EC 3.6.3.2
   ATP [cytosol] + H2O [cytosol] + Magnesium [periplasm] → ADP [cytosol] + H+ [cytosol] + Magnesium [cytosol] + Phosphate [cytosol]
   Genes: WP_077074787.1 or WP_077074955.1 or WP_077075538.1

8. Manganese transport in via permease (no H+)
   Mn2+ [periplasm] → Mn2+ [cytosol]
   Genes: WP_077074855.1

9. Sodium proton antiporter (H:NA is 1.5) (periplasm)
   2 Sodium [cytosol] + 3 H+ [periplasm] → 3 H+ [cytosol] + 2 Sodium [periplasm]

10. Ammonia reversible transport (periplasm)
   Ammonium [periplasm] ⇌ Ammonium [cytosol]
   Genes: none (spontaneous)

11. Phosphate reversible transport via symport (periplasm)
   H+ [periplasm] + Phosphate [periplasm] ⇌ H+ [cytosol] + Phosphate [cytosol]
   Genes: WP_077075010.1

12. Cobalt (Co+2) transport out via proton antiport (periplasm)
   Co2+ [cytosol] + H+ [periplasm] → H+ [cytosol] + Co2+ [periplasm]

13. Cobalt transport in via permease (no H+)
   Co2+ [periplasm] → Co2+ [cytosol]
   Genes: WP_077074855.1

14. Copper (Cu+2) ABC transporter (periplasm), EC 3.6.3.4
   ATP [cytosol] + Cu2+ [cytosol] + H2O [cytosol] → ADP [cytosol] + H+ [cytosol] + Phosphate [cytosol] + Cu2+ [periplasm]
   Genes: WP_077074966.1

15. Copper transport in via permease (no H+)
   Cu2+ [periplasm] → Cu2+ [cytosol]
   Genes: WP_077074855.1

16. Potassium transport in via proton symport (periplasm)
   H+ [periplasm] + Potassium [periplasm] → H+ [cytosol] + Potassium [cytosol]
   Genes: WP_077074812.1 or WP_077075701.1

17. Potassium transport out via proton antiport (periplasm)
   Potassium [cytosol] + H+ [periplasm] → H+ [cytosol] + Potassium [periplasm]

18. Zinc (Zn+2) ABC transporter, efflux (periplasm), EC 3.6.3.5
   ATP [cytosol] + H2O [cytosol] + Zinc [cytosol] → ADP [cytosol] + H+ [cytosol] + Phosphate [cytosol] + Zinc [periplasm]
   Genes: WP_083703418.1

19. Zinc transport in via permease (no H+)
   Zinc [periplasm] → Zinc [cytosol]
   Genes: WP_077074855.1

Genes: WP_077074855.1, WP_077074579.1, WP_077074966.1, WP_077074752.1, WP_077074812.1, WP_077075701.1, WP_077074787.1, WP_077074955.1, WP_077075538.1, WP_077075010.1, WP_083703418.1

Subsystem: Inorganic Ion Transport and Metabolism